One subsystem of EMBL GEMs Paenibacillus pasadenensis DSM 19293, a genome-scale metabolic model of Paenibacillus pasadenensis DSM 19293: 7 reactions and 4 genes.
The model file names no subsystems; reactions are grouped by the subsystem or pathway that their identifiers have in BiGG, VMH, KEGG or MetaCyc, so a group may be only a fragment of its pathway.

1. Murein D,D-carboxypeptidase (murein5p3p) (periplasm), EC 3.4.16.4
   H2O + Two linked disacharide pentapeptide and tripeptide murein units (uncrosslinked, middle of chain) => D-Alanine + Two linked disacharide tetrapeptide and tripeptide murein units (uncrosslinked, middle of chain)  (periplasm)
   Genes: WP_084137609.1

2. Murein polymerizing transglycosylase
   2 Undecaprenyl-diphospho-N-acetylmuramoyl-(N-acetylglucosamine)-L-ala-D-glu-meso-2,6-diaminopimeloyl-D-ala-D-ala [cytosol] => 2 H+ [cytosol] + 2 Undecaprenyl diphosphate [cytosol] + Two linked disacharide pentapeptide murein units (uncrosslinked, middle of chain) [periplasm]
   Genes: WP_028597020.1 or WP_052333638.1

3. Murein crosslinking transpeptidase 1A:(A2pm->D-ala) (periplasm)
   Two linked disacharide pentapeptide murein units (uncrosslinked, middle of chain) => D-Alanine + Two disacharide linked murein units, pentapeptide crosslinked tetrapeptide (A2pm->D-ala) (middle of chain)  (periplasm)
   Genes: WP_052332936.1

4. Murein D,D-carboxypeptidase (murein5px4p) (periplasm), EC 3.4.16.4
   H2O + Two disacharide linked murein units, pentapeptide crosslinked tetrapeptide (A2pm->D-ala) (middle of chain) => D-Alanine + Two disacharide linked murein units, tetrapeptide corsslinked tetrapeptide (A2pm->D-ala) (middle of chain)  (periplasm)
   Genes: WP_084137609.1

5. Murein crosslinking transpeptidase 1B:(A2pm->A2pm) (periplasm)
   Two linked disacharide pentapeptide murein units (uncrosslinked, middle of chain) => D-Alanyl-D-alanine + Two disacharide linked murein units, pentapeptide corsslinked tripeptide (A2pm->A2pm) (middle of chain)  (periplasm)
   Genes: WP_052332936.1

6. Murein D,D-carboxypeptidase (murein5p5p) (periplasm), EC 3.4.16.4
   H2O + Two linked disacharide pentapeptide murein units (uncrosslinked, middle of chain) => D-Alanine + Two linked disacharide pentapeptide and tetrapeptide murein units (uncrosslinked, middle of chain)  (periplasm)
   Genes: WP_084137609.1

7. Murein D,D-carboxypeptidase (murein5p4p) (periplasm), EC 3.4.16.4
   H2O + Two linked disacharide pentapeptide and tetrapeptide murein units (uncrosslinked, middle of chain) => D-Alanine + Two linked disacharide tetrapeptide murein units (uncrosslinked, middle of chain)  (periplasm)
   Genes: WP_084137609.1

Genes: WP_052332936.1, WP_084137609.1, WP_028597020.1, WP_052333638.1

Subsystem: Murein Biosynthesis